Organism: Mus musculus (translated from human by orthology)
Evidence: text mining, prediction, high-throughput screens or automatic expansion of pathway diagrams; not curated as such by hand

Text-mined or predicted regulation:
Transcription factors without a cited paper, each regulates transcription of [this gene product]: Bach1 [ReMap, DoRothEA confidence D]; Cebpa, E2f4, Egr1, Esr1, Ets1, Fos, Foxa1, Gata2, Hnf4a, Spi1, Stat1, Tfap2c [PAZAR, DoRothEA confidence D]

Target: Golga7
Identifier: Q91W53
Protein name: Golgin subfamily A member 7